Pseudomonas sp. ATCC 43928

Carbohydrate-active enzymes of this genome, by CAZy family (locus or protein name [GenBank protein]).
Taxonomy ID: 676210
Lineage: cellular organisms; Bacteria; Pseudomonadati; Pseudomonadota; Gammaproteobacteria; Pseudomonadales; Pseudomonadaceae; Pseudomonas; unclassified Pseudomonas
Glycoside Hydrolases (GH) in 37 proteins; GlycosylTransferases (GT) in 54 proteins; Polysaccharide Lyases (PL) in 3 proteins; Carbohydrate Esterases (CE) in 3 proteins; Carbohydrate-Binding Modules (CBM) in 8 proteins

GH3
  FFH90_020925 (NagZ) [QDV96623.1]
  FFH90_024045 (BglX) [QDV97202.1]
  FFH90_007735 (BglX) [QDV94209.1]
GH8
  FFH90_014055 (BcsZ) [QDV95360.1]
GH13
  FFH90_025070 (TreC) [QDV97395.1]
  FFH90_017015 [QDV95901.1]
  FFH90_017060 [QDV95909.1]
  FFH90_017050 (TreS) [QDV95908.1]
GH15
  FFH90_020850 [QDV96608.1]
GH16
  FFH90_014245 [QDV95392.1]
GH17
  FFH90_022285 [QDV96871.1]
GH17+GT2
  FFH90_024990 [QDV97379.1]
GH19
  FFH90_024660 [QDV97319.1]
GH23
  FFH90_025340 (MltF) [QDV97448.1]
  FFH90_009335 [QDV94499.1]
  FFH90_021000 [QDV96636.1]
GH23+CBM50+CBM50
  FFH90_017425 [QDV95978.1]
GH32
  FFH90_014325 [QDV95408.1]
GH50
  FFH90_024380 [QDV97267.1]
GH73
  FFH90_022780 (FlgJ) [QDV96969.1]
GH77
  FFH90_017010 (MalQ) [QDV95900.1]
GH102
  FFH90_028605 [QDV98062.1]
GH103
  FFH90_027045 [QDV97771.1]
  FFH90_027080 (MltB) [QDV97778.1]
GH144
  FFH90_016455 [QDV95793.1]
GH171
  FFH90_010915 [QDV98375.1]
GH186
  FFH90_002865 [QDV93308.1]
  FFH90_006205 [QDV93917.1]
GHnc
  FFH90_000275 [QDV92820.1]
  FFH90_008665 (MltG) [QDV94378.1]
  FFH90_027075 [QDV97777.1]
GT1
  FFH90_017600 (fragment) [QDV96011.1]
GT2
  FFH90_009085 [QDV94461.1]
  FFH90_003425 [QDV93414.1]
  FFH90_001875 (PgaC) [QDV93124.1]
  FFH90_003165 [QDV93365.1]
  FFH90_006515 [QDV93977.1]
  FFH90_014260 [QDV95395.1]
  FFH90_015560 (ArnC) [QDV95636.1]
  FFH90_019455 [QDV96346.1]
  FFH90_014065 (BcsA) [QDV95362.1]
  FFH90_022725 [QDV96958.1]
  FFH90_025545 [QDV97487.1]
  FFH90_010845 [QDV94775.1]
  FFH90_019460 [QDV96347.1]
  FFH90_002870 (MdoH) [QDV93309.1]
GT2+GT2
  FFH90_009100 [QDV94463.1]
GT2+GT2+GT4
  FFH90_022765 [QDV96966.1]
GT2+GT4
  FFH90_009105 [QDV94464.1]
GT4
  FFH90_019445 (fragment) [QDV98451.1]
  FFH90_014275 [QDV95398.1]
  FFH90_003420 [QDV93413.1]
  FFH90_003400 [QDV93409.1]
  FFH90_010560 [QDV94723.1]
  FFH90_007135 [QDV94093.1]
  FFH90_025855 [QDV97547.1]
  FFH90_003365 [QDV93403.1]
  FFH90_014270 [QDV95397.1]
GT5
  FFH90_017000 (GlgA) [QDV95898.1]
GT9
  FFH90_003355 (WaaF) [QDV93401.1]
  FFH90_003360 (WaaC) [QDV93402.1]
GT19
  FFH90_024870 [QDV97357.1]
GT26
  FFH90_014280 [QDV95399.1]
GT28
  FFH90_005805 (MurG) [QDV93847.1]
GT30
  FFH90_003485 [QDV93426.1]
GT35
  FFH90_002745 [QDV93284.1]
GT44
  FFH90_004105 [QDV93542.1]
GT51
  FFH90_003020 [QDV93338.1]
  FFH90_028905 (MtgA) [QDV98120.1]
  FFH90_026180 (MrcB) [QDV97607.1]
GT83
  FFH90_015605 (ArnT) [QDV95644.1]
  FFH90_015545 (ArnT) [QDV95633.1]
GT84+GH189+GH94
  FFH90_016465 [QDV95795.1]
GT104
  FFH90_009435 (EarP) [QDV94519.1]
GT119
  FFH90_005800 (FtsW) [QDV93846.1]
  FFH90_027085 (RodA) [QDV97779.1]
GT121
  FFH90_003430 [QDV93415.1]
  FFH90_019450 [QDV96345.1]
GTnc
  FFH90_019250 [QDV96310.1]
  FFH90_022705 (PseG) [QDV96954.1]
  FFH90_016535 [QDV95809.1]
  FFH90_009150 [QDV94470.1]
PL5
  FFH90_025580 [QDV98474.1]
PL7
  FFH90_028540 [QDV98049.1]
  FFH90_012245 [QDV95026.1]
CE4
  FFH90_021685 (PuuE) [QDV96764.1]
CE4+GH153
  FFH90_001870 (PgaB) [QDV93123.1]
CE11
  FFH90_005835 [QDV93853.1]
CBM48+GH13
  FFH90_017045 (GlgB) [QDV95907.1]
  FFH90_017025 (GlgX) [QDV95903.1]
  FFH90_017005 (TreZ) [QDV95899.1]
CBM50
  FFH90_003655 [QDV93458.1]
  FFH90_001160 [QDV92991.1]
  FFH90_002310 (LysM) [QDV93208.1]
  FFH90_024785 [QDV97340.1]